Organism: Cellulomonas gilvus ATCC 13127. Proteins placed by automatic annotation (unreviewed entries).

Sub-pathway: IMP from 5-formamido-1-(5-phospho-D-ribosyl)imidazole-4-carboxamide
Step 1 of 1: IMP cyclohydrolase (EC 3.5.4.10); phosphoribosylaminoimidazolecarboxamide formyltransferase (EC 2.1.2.3). Genes: purH (Celgi_0928, F8A028)
  IMP + H2O = 5-formamido-1-(5-phospho-D-ribosyl)imidazole-4-carboxamide [RHEA:18445]
  (6R)-10-formyltetrahydrofolate + 5-amino-1-(5-phospho-beta-D-ribosyl)imidazole-4-carboxamide = 5-formamido-1-(5-phospho-D-ribosyl)imidazole-4-carboxamide + (6S)-5,6,7,8-tetrahydrofolate [RHEA:22192]

Sub-pathway: N(1)-(5-phospho-D-ribosyl)glycinamide from 5-phospho-alpha-D-ribose 1-diphosphate
Step 1 of 2: amidophosphoribosyltransferase (EC 2.4.2.14). Genes: purF (Celgi_2717, F8A4G8)
  5-phospho-beta-D-ribosylamine + L-glutamate + diphosphate = 5-phospho-alpha-D-ribose 1-diphosphate + L-glutamine + H2O [RHEA:14905]
Step 2 of 2: phosphoribosylamine--glycine ligase (EC 6.3.4.13). Genes: purD (Celgi_2751, F8A4K1)
  5-phospho-beta-D-ribosylamine + glycine + ATP = N(1)-(5-phospho-beta-D-ribosyl)glycinamide + ADP + phosphate + H(+) [RHEA:17453]

Sub-pathway: N(2)-formyl-N(1)-(5-phospho-D-ribosyl)glycinamide from N(1)-(5-phospho-D-ribosyl)glycinamide (10-formyl THF route)
Step 1 of 1: phosphoribosylglycinamide formyltransferase 1 (EC 2.1.2.2). Genes: purN (Celgi_0927, F8A027)
  N(1)-(5-phospho-beta-D-ribosyl)glycinamide + (6R)-10-formyltetrahydrofolate = N(2)-formyl-N(1)-(5-phospho-beta-D-ribosyl)glycinamide + (6S)-5,6,7,8-tetrahydrofolate + H(+) [RHEA:15053]

Sub-pathway: 5-amino-1-(5-phospho-D-ribosyl)imidazole from N(2)-formyl-N(1)-(5-phospho-D-ribosyl)glycinamide
Step 1 of 2: phosphoribosylformylglycinamidine synthase (EC 6.3.5.3). Genes: purL (Celgi_2726, F8A4H7), purS (Celgi_2746, F8A4J6)
  N(2)-formyl-N(1)-(5-phospho-beta-D-ribosyl)glycinamide + L-glutamine + ATP + H2O = 2-formamido-N(1)-(5-O-phospho-beta-D-ribosyl)acetamidine + L-glutamate + ADP + phosphate + H(+) [RHEA:17129]
Step 1 of 2: phosphoribosylformylglycinamidine synthase (EC 6.3.5.3); glutaminase (EC 3.5.1.2). Genes: purQ (Celgi_2745, F8A4J5)
  N(2)-formyl-N(1)-(5-phospho-beta-D-ribosyl)glycinamide + L-glutamine + ATP + H2O = 2-formamido-N(1)-(5-O-phospho-beta-D-ribosyl)acetamidine + L-glutamate + ADP + phosphate + H(+) [RHEA:17129]
  L-glutamine + H2O = L-glutamate + NH4(+) [RHEA:15889]
Step 2 of 2: phosphoribosylformylglycinamidine cyclo-ligase (EC 6.3.3.1). Genes: purM (Celgi_2716, F8A4G7)
  2-formamido-N(1)-(5-O-phospho-beta-D-ribosyl)acetamidine + ATP = 5-amino-1-(5-phospho-beta-D-ribosyl)imidazole + ADP + phosphate + H(+) [RHEA:23032]

Sub-pathway: 5-amino-1-(5-phospho-D-ribosyl)imidazole-4-carboxylate from 5-amino-1-(5-phospho-D-ribosyl)imidazole (N5-CAIR route)
Step 1 of 2: 5-(carboxyamino)imidazole ribonucleotide synthase (EC 6.3.4.18). Genes: purK (Celgi_1068, F8A0W5)
  5-amino-1-(5-phospho-beta-D-ribosyl)imidazole + hydrogencarbonate + ATP = 5-carboxyamino-1-(5-phospho-D-ribosyl)imidazole + ADP + phosphate + 2 H(+) [RHEA:19317]
Step 2 of 2: 5-(carboxyamino)imidazole ribonucleotide mutase (EC 5.4.99.18). Genes: purE (Celgi_1069, F8A0W6)
  5-carboxyamino-1-(5-phospho-D-ribosyl)imidazole + H(+) = 5-amino-1-(5-phospho-D-ribosyl)imidazole-4-carboxylate [RHEA:13193]

Sub-pathway: 5-amino-1-(5-phospho-D-ribosyl)imidazole-4-carboxamide from 5-amino-1-(5-phospho-D-ribosyl)imidazole-4-carboxylate
Step 1 of 2: phosphoribosylaminoimidazolesuccinocarboxamide synthase (EC 6.3.2.6). Genes: purC (Celgi_2749, F8A4J9)
  5-amino-1-(5-phospho-D-ribosyl)imidazole-4-carboxylate + L-aspartate + ATP = (2S)-2-[5-amino-1-(5-phospho-beta-D-ribosyl)imidazole-4-carboxamido]succinate + ADP + phosphate + 2 H(+) [RHEA:22628]

Sub-pathway: formate from 10-formyl-5,6,7,8-tetrahydrofolate
Step 1 of 1: formyltetrahydrofolate deformylase (EC 3.5.1.10). Genes: purU (Celgi_0941, F8A0B6)
  (6R)-10-formyltetrahydrofolate + H2O = (6S)-5,6,7,8-tetrahydrofolate + formate + H(+) [RHEA:19833]

Pathway: IMP biosynthesis via de novo pathway (purine metabolism) in Cellulomonas gilvus ATCC 13127.
